Pathway: RNA degradation - Virgibacillus natechei
KEGG pathway vnt03018
Organism: Virgibacillus natechei (Prokaryotes > Bacteria > Bacilli > Virgibacillus)
The steps and any description are KEGG's general ones. This genome's genes are matched to them by orthology.
Only part of this genome's gene assignments is listed here.
Class: Genetic Information Processing > Folding, sorting and degradation

The correct processing, quality control and turnover of cellular RNA molecules are critical to many aspects in the expression of genetic information. In eukaryotes, two major pathways of mRNA decay exist and both pathways are initiated by poly(A) shortening of the mRNA. In the 5' to 3' pathway, this is followed by decapping which then permits the 5' to 3' exonucleolytic degradation of transcripts. In the 3' to 5' pathway, the exosome, a large multisubunit complex, plays a key role. The exosome exists in archaeal cells, too. In bacteria, endoribonuclease E, a key enzyme involved in RNA decay and processing, organizes a protein complex called degradosome. RNase E or R interacts with the phosphate-dependent exoribonuclease polynucleotide phosphorylase, DEAD-box helicases, and additional factors in the RNA-degrading complex.

Genes
- pfkA (OLD84_11980): 6-phosphofructokinase [K00850; EC 2.7.1.11]
- OLD84_09255: polyribonucleotide nucleotidyltransferase [K00962; EC 2.7.7.8]
- eno (OLD84_12945): phosphopyruvate hydratase [K01689; EC 4.2.1.11]
- rho (OLD84_17260): transcription termination factor Rho [K03628]
- OLD84_10320: ATP-dependent DNA helicase [K03654; EC 5.6.2.4]
- hfq (OLD84_09435): host factor-I protein [K03666]
- dnaK (OLD84_11150): molecular chaperone DnaK [K04043]
- groL (OLD84_04760): chaperonin GroEL [K04077; EC 5.6.1.7]
- OLD84_04500: DEAD/DEAH box helicase [K05592; EC 5.6.2.7]
- rnr (OLD84_12915): ribonuclease R [K12573; EC 3.1.13.1]
- rnjA (OLD84_08275): ribonuclease J [K12574; EC 3.1.-.-]
- rny (OLD84_09385): ribonucrease Y [K18682; EC 3.1.-.-]
